Organism: Lepidothrix coronata. Proteins placed by automatic annotation (unreviewed entries).

Sub-pathway: dUMP from dCTP (dUTP route)
Step 2 of 2: dUTP diphosphatase (EC 3.6.1.23). Genes: DUT (A0A6J0GAX3)
  dUTP + H2O = dUMP + diphosphate + H(+) [RHEA:10248]

Pathway: dUMP biosynthesis (pyrimidine metabolism) in Lepidothrix coronata.
